Regulon: Aradu.CM60U targets
Species: Arachis duranensis
Database: PlantRegMap
Method: promoter scan with the factor's binding motif, no further support

Genes with the motif in their promoter (224):
Aradu.09LHV, Aradu.0C1EA, Aradu.0D47M, Aradu.0RW41, Aradu.0X3U2, Aradu.13Y5Y, Aradu.1697Q, Aradu.195HY, Aradu.1Q479, Aradu.1X84T, Aradu.24RCA, Aradu.284GE, Aradu.29AS3, Aradu.2MF0J, Aradu.2VJ1E, Aradu.2Z0GA, Aradu.364R9, Aradu.3A47Y, Aradu.3E2SZ, Aradu.3NB56, Aradu.3X53E, Aradu.413J1, Aradu.41Y62, Aradu.466HX, Aradu.4HH0P,
Aradu.4N0S0, Aradu.57CHY, Aradu.5U14I, Aradu.650KP, Aradu.668QS, Aradu.67UXU, Aradu.68SJR, Aradu.6C6CA, Aradu.6DC5F, Aradu.6F6U5, Aradu.6I1RF, Aradu.6R0BG, Aradu.6XK19, Aradu.7023E, Aradu.72AL0, Aradu.7B67F, Aradu.7H1SC, Aradu.7ZI8V, Aradu.81VFH, Aradu.82JKP, Aradu.83NKD, Aradu.8K0VW, Aradu.8VM1V, Aradu.8Y4W7, Aradu.8YP3P,
Aradu.92CC5, Aradu.93G71, Aradu.93YSZ, Aradu.97Y1M, Aradu.99RIP, Aradu.9G825, Aradu.9J2BB, Aradu.9QI8Z, Aradu.9VB1R, Aradu.A595A, Aradu.A9JYJ, Aradu.AAH1R, Aradu.AF9K6, Aradu.AG1V3, Aradu.AHF1D, Aradu.AW4VB, Aradu.AXG3B, Aradu.B7ARX, Aradu.B80WC, Aradu.BC06J, Aradu.BM19W, Aradu.C5E00, Aradu.CAP3X, Aradu.CYG6N, Aradu.D06PB,
Aradu.D1KQT, Aradu.DD2DX, Aradu.DI89V, Aradu.DQH1A, Aradu.E1LE1, Aradu.E3PX9, Aradu.E74TU, Aradu.E81HF, Aradu.EB5L3, Aradu.EC62A, Aradu.EG26U, Aradu.EHA06, Aradu.EI138, Aradu.ELK9H, Aradu.EM2BW, Aradu.EVY8Q, Aradu.F3U6X, Aradu.F6TLB, Aradu.F9GKE, Aradu.FG29C, Aradu.FJQ80, Aradu.FKH48, Aradu.FWK6L, Aradu.FYP9T, Aradu.G1SJU,
Aradu.G41Q4, Aradu.G83RZ, Aradu.G894F, Aradu.GF6FV, Aradu.GFJ3S, Aradu.GVQ3S, Aradu.H0A5F, Aradu.H5ED7, Aradu.H7J0A, Aradu.H85GS, Aradu.H8XMU, Aradu.HGH7Z, Aradu.HX26W, Aradu.I4J3Q, Aradu.I8TCM, Aradu.IEN24, Aradu.IEW7I, Aradu.II0SS, Aradu.II9HS, Aradu.IYV5T, Aradu.IZ8M0, Aradu.J5IAH, Aradu.JFD76, Aradu.JU0M9, Aradu.JX4DR,
Aradu.K00WP, Aradu.K38DA, Aradu.KAA61, Aradu.KJ4N7, Aradu.KS1BV, Aradu.KU7WP, Aradu.KY6ZZ, Aradu.L2FUR, Aradu.L2YMF, Aradu.LB8WH, Aradu.LH6E2, Aradu.LJH4E, Aradu.LK7GU, Aradu.LW4Q3, Aradu.LY5VN, Aradu.LZR7H, Aradu.M1GLN, Aradu.M4EHD, Aradu.ME00T, Aradu.MES0M, Aradu.MF9WN, Aradu.MTN2C, Aradu.N1KEX, Aradu.N3ZII, Aradu.N4SND,
Aradu.N5GDJ, Aradu.N7V5E, Aradu.N8SDN, Aradu.NF2CL, Aradu.NK8UQ, Aradu.NKW3P, Aradu.NV31J, Aradu.NX0D1, Aradu.P0TWG, Aradu.P1EWT, Aradu.P535S, Aradu.P6GLL, Aradu.PP86Q, Aradu.PRT4H, Aradu.PVS62, Aradu.PY0W5, Aradu.PYT5N, Aradu.Q00GR, Aradu.Q5WRZ, Aradu.Q6K0D, Aradu.Q932B, Aradu.Q9JNX, Aradu.QC1LL, Aradu.QIJ5B, Aradu.QL2WJ,
Aradu.QN7WV, Aradu.QS6AU, Aradu.QTZ74, Aradu.QU2A6, Aradu.QZ44H, Aradu.R3MAC, Aradu.R5Y58, Aradu.R9RBM, Aradu.R9RNU, Aradu.RBT52, Aradu.RD63U, Aradu.S14PW, Aradu.S70AZ, Aradu.SC3I7, Aradu.SJ1TV, Aradu.SP98G, Aradu.SS76M, Aradu.T0KLB, Aradu.T1H3M, Aradu.T3QX0, Aradu.T4XFC, Aradu.TG19J, Aradu.TMJ59, Aradu.TRE4K, Aradu.TU79H,
Aradu.TY7T7, Aradu.UFC3R, Aradu.UUB91, Aradu.UVK8T, Aradu.V6ZE0, Aradu.VBS2W, Aradu.VF58V, Aradu.VP8RZ, Aradu.VXM30, Aradu.W09JG, Aradu.W44WH, Aradu.W9THW, Aradu.WIT7H, Aradu.XCD6I, Aradu.XVQ80, Aradu.Y1LYG, Aradu.Y4VR1, Aradu.YBL6U, Aradu.YHB8Y, Aradu.Z52DY, Aradu.ZB8C2, Aradu.ZD4RH, Aradu.ZG6C0, Aradu.ZTJ12
